Catabolism of salicylate esters (SalAR Operon activation) (SMP0646784)

Organism: Morganella morganii subsp. morganii KT
Category: Metabolite Pathway / Metabolic
Propagated by homology from SMP0290493

Summary
The salAR operon in Acinetobacter sp. strain ADP1 is a sophisticated regulatory unit that plays a crucial role in the catabolism of salicylate, a compound that can originate from sources such as ethyl salicylate. When the concentration of salicylate in the environment reaches a high level, it acts as an inducer for the regulatory protein SalR. Upon its activation, SalR binds to the promoter region of the salAR operon, initiating the transcription of its genes. This process primarily enhances the expression of salA, which encodes salicylate hydroxylase. This enzyme catalyzes the conversion of salicylate into catechol, an important metabolic intermediate. Once produced, catechol is further processed by the catBCIJFD operon, which is integral to the subsequent degradation pathway. This operon facilitates the transformation of catechol into 3-Oxoadipate , which is then broken down into succinate. Succinate is a pivotal component that enters the tricarboxylic acid (TCA) cycle, thereby contributing to the organism’s energy production. Through this metabolic route, Acinetobacter sp. strain ADP1 not only efficiently utilizes salicylate and its derivatives as carbon sources but also integrates the breakdown products into its broader energy-generating pathways. This seamless transition from salicylate to catechol and subsequently to succinate underscores the intricacy and efficiency of metabolic regulation in responses to environmental cues, illustrating the organism's ability to adapt to diverse substrates and optimize its energy yield.

Proteins
Cysteine--tRNA ligase; DNA-directed RNA polymerase subunit omega

Genes in the diagram
salA, salR

Compounds and other labels in the diagram
Catechol; NAD; NADH; Oxygen; Promoter; Protein; Salicylic acid; Water